Cell cycle organisation > organelle division > plastid division > regulatory protein (GC1/SulA)
Dioscorea dumetorum, MapMan bin assignment (PLAZA 5.0)

Identifier: 13.6.1.5
Parent bin: Cell cycle organisation > organelle division > plastid division

Genes assigned to this bin (1):
- DDU002G0519
